A KEGG organism pathway
Organism: Micromonospora halotolerans (Prokaryotes > Bacteria > Actinomycetota > Micromonospora)
The steps and any description are KEGG's general ones. This genome's genes are matched to them by orthology.

[Reactions]
epsilon-Caprolactone => 6-Hydroxyhexanoic acid. epsilon-Caprolactone + H2O <=> 6-Hydroxyhexanoic acid (R03751, EC 3.1.1.17). Catalysed by gluconolactonase: RMN56_08860.
5-Carboxy-2-pentenoyl-CoA => (3S)-3-Hydroxyadipyl-CoA. 5-Carboxy-2-pentenoyl-CoA + H2O <=> (3S)-3-Hydroxyadipyl-CoA (R06942, EC 4.2.1.17). Catalysed by enoyl-CoA hydratase: RMN56_05165.
Cyclohexane => Cyclohexanol. Cyclohexane + Oxygen + NADH + H+ <=> Cyclohexanol + NAD+ + H2O (R06945, EC 1.14.15.3). Catalysed by alkane 1-monooxygenase: RMN56_02875.

The pathway described above: Caprolactam degradation - Micromonospora halotolerans
KEGG pathway mhaw00930
Class: Metabolism > Xenobiotics biodegradation and metabolism
